Glyoxylate and dicarboxylate metabolism in Erwinia rhapontici BIGb0435
Subsystem of AGORA2 Erwinia rhapontici BIGb0435, a genome-scale metabolic model of Erwinia rhapontici BIGb0435, version 2.01. It holds 12 reactions and 17 genes.

reaction | equation | compartment | EC | gene rule | PMID
FDH: Formate Dehydrogenase | Formate + NAD+ → CO2 + NADH | cytosol | 1.2.1.2 | Erwinia_rhapontici_BIGb0435__.RAST.CDS.3161 or (Erwinia_rhapontici_BIGb0435__.RAST.CDS.3005 or Erwinia_rhapontici_BIGb0435__.RAST.CDS.3006) or Erwinia_rhapontici_BIGb0435__.RAST.CDS.3008 or Erwinia_rhapontici_BIGb0435__.RAST.CDS.3007 or Erwinia_rhapontici_BIGb0435__.RAST.CDS.3004 | -
GCALDDr: Glycolaldehyde dehydrogenase | glycolaldehyde + H2O + NAD+ ⇌ glycolate + 2 H+ + NADH | cytosol | 1.2.1.21 | Erwinia_rhapontici_BIGb0435__.RAST.CDS.1200 | -
GLXS: Glyoxylate synthase, reversible | CoA + H+ + L-malate ⇌ Acetyl-CoA + glyoxylate + H2O | cytosol | 2.3.3.9 | Erwinia_rhapontici_BIGb0435__.RAST.CDS.4910 | -
GLXO1: Glyoxylate Oxidase | glyoxylate + H2O + NAD+ → 2 H+ + NADH + oxalate(2-) | cytosol | - | Erwinia_rhapontici_BIGb0435__.RAST.CDS.4416 or Erwinia_rhapontici_BIGb0435__.RAST.CDS.2202 or Erwinia_rhapontici_BIGb0435__.RAST.CDS.4487 or Erwinia_rhapontici_BIGb0435__.RAST.CDS.937 | -
HPYRI: hydroxypyruvate isomerase | 3-hydroxypyruvate ⇌ 2-Hydroxy-3-oxopropanoate | cytosol | 5.3.1.22 | Erwinia_rhapontici_BIGb0435__.RAST.CDS.2818 or Erwinia_rhapontici_BIGb0435__.RAST.CDS.3468 | -
TRSAR: tartronate semialdehyde reductase irreversible | 2-Hydroxy-3-oxopropanoate + H+ + NADH → D-glycerate + NAD+ | cytosol | - | Erwinia_rhapontici_BIGb0435__.RAST.CDS.3122 | -
TARCGLYL: (R,R)-tartrate carboxy-lyase (D-glycerate-forming) | H+ + L-tartrate ⇌ CO2 + D-glycerate | cytosol | 4.1.1.73 | Erwinia_rhapontici_BIGb0435__.RAST.CDS.2546 and Erwinia_rhapontici_BIGb0435__.RAST.CDS.2546 | -
TRSARry: tartronate semialdehyde reductase, NADP | 2-Hydroxy-3-oxopropanoate + H+ + NADPH ⇌ D-glycerate + NADP+ | cytosol | 1.1.1.60 | Erwinia_rhapontici_BIGb0435__.RAST.CDS.3122 | -
LCARS: lacaldehyde reductase (S-propane-1,2-diol forming) | H+ + (S)-lactaldehyde + NADH ⇌ (S)-propane-1,2-diol + NAD+ | cytosol | 1.1.1.77 | - | -
PGLYCP: Phosphoglycolate Phosphatase | 2-phosphonatoglycolate(3-) + H2O → glycolate + phosphate | cytosol | 3.1.3.18 | Erwinia_rhapontici_BIGb0435__.RAST.CDS.4575 | -
TARTRDH: tartrate dehydrogenase | NAD+ + L-tartrate ⇌ H+ + NADH + Oxaloglycolate | cytosol | 1.1.1.93 | Erwinia_rhapontici_BIGb0435__.RAST.CDS.2546 and Erwinia_rhapontici_BIGb0435__.RAST.CDS.2546 | -
TARTRDH2: meso-Tartaric acid:NAD+ oxidoreductase | NAD+ + meso-Tartrate ⇌ H+ + NADH + Oxaloglycolate | cytosol | 1.1.1.93 | Erwinia_rhapontici_BIGb0435__.RAST.CDS.2546 and Erwinia_rhapontici_BIGb0435__.RAST.CDS.2546 | -

Genes: Erwinia_rhapontici_BIGb0435__.RAST.CDS.3161, Erwinia_rhapontici_BIGb0435__.RAST.CDS.3005, Erwinia_rhapontici_BIGb0435__.RAST.CDS.3006, Erwinia_rhapontici_BIGb0435__.RAST.CDS.3008, Erwinia_rhapontici_BIGb0435__.RAST.CDS.3007, Erwinia_rhapontici_BIGb0435__.RAST.CDS.3004, Erwinia_rhapontici_BIGb0435__.RAST.CDS.1200, Erwinia_rhapontici_BIGb0435__.RAST.CDS.4416, Erwinia_rhapontici_BIGb0435__.RAST.CDS.2202, Erwinia_rhapontici_BIGb0435__.RAST.CDS.4487, Erwinia_rhapontici_BIGb0435__.RAST.CDS.937, Erwinia_rhapontici_BIGb0435__.RAST.CDS.4910, Erwinia_rhapontici_BIGb0435__.RAST.CDS.2818, Erwinia_rhapontici_BIGb0435__.RAST.CDS.3468, Erwinia_rhapontici_BIGb0435__.RAST.CDS.4575, Erwinia_rhapontici_BIGb0435__.RAST.CDS.2546, Erwinia_rhapontici_BIGb0435__.RAST.CDS.3122